Pathway: Fatty acid elongation - Ovis aries (sheep)
KEGG pathway oas00062
Organism: Ovis aries (sheep) (Eukaryotes > Animals > Mammals > Artiodactyla)
Genes are placed on KEGG's reference pathway by orthology. The organism may not use every step.
Class: Metabolism > Lipid metabolism

Fatty acid elongation in mitochondria (module M00085, complete in this genome)
(1) Acyl-CoA + Acetyl-CoA => 3-Oxoacyl-CoA. Acyl-CoA + Acetyl-CoA <=> CoA + 3-Oxoacyl-CoA (R00391, EC 2.3.1.16). Catalysed by acetyl-CoA acyltransferase 2: ACAA2 (101111925); acetyl-CoA acyltransferase: HADHB (101109685).
(2) 3-Oxoacyl-CoA <=> (3S)-3-Hydroxyacyl-CoA. (3S)-3-Hydroxyacyl-CoA + NAD+ <=> 3-Oxoacyl-CoA + NADH + H+ (R01778, EC 1.1.1.211, 1.1.1.35). Catalysed by 3-hydroxyacyl-CoA dehydrogenase: HADH (101122862); enoyl-CoA hydratase / long-chain 3-hydroxyacyl-CoA dehydrogenase: HADHA (100192316).
(3) (3S)-3-Hydroxyacyl-CoA <=> trans-2,3-Dehydroacyl-CoA. (3S)-3-Hydroxyacyl-CoA <=> trans-2,3-Dehydroacyl-CoA + H2O (R02685, EC 4.2.1.17). Catalysed by enoyl-CoA hydratase: ECHS1 (101112867); enoyl-CoA hydratase / long-chain 3-hydroxyacyl-CoA dehydrogenase: HADHA.
(4) trans-2,3-Dehydroacyl-CoA => Acyl-CoA. Acyl-CoA + NADP+ <=> trans-2,3-Dehydroacyl-CoA + NADPH + H+ (R07162, EC 1.3.1.38). Catalysed by mitochondrial enoyl-[acyl-carrier protein] reductase / trans-2-enoyl-CoA reductase: MECR (101121831).
(5) From the substrate of step 1: Butanoyl-CoA + Acetyl-CoA => 3-Oxohexanoyl-CoA. Acetyl-CoA + Butanoyl-CoA <=> CoA + 3-Oxohexanoyl-CoA (R01177, EC 2.3.1.16). Catalysed by acetyl-CoA acyltransferase 2: ACAA2; acetyl-CoA acyltransferase: HADHB.
(6) 3-Oxohexanoyl-CoA <=> (S)-Hydroxyhexanoyl-CoA. (S)-Hydroxyhexanoyl-CoA + NAD+ <=> 3-Oxohexanoyl-CoA + NADH + H+ (R04748, EC 1.1.1.211, 1.1.1.35). Catalysed by 3-hydroxyacyl-CoA dehydrogenase: HADH; enoyl-CoA hydratase / long-chain 3-hydroxyacyl-CoA dehydrogenase: HADHA.
(7) (S)-Hydroxyhexanoyl-CoA <=> trans-Hex-2-enoyl-CoA. (S)-Hydroxyhexanoyl-CoA <=> trans-Hex-2-enoyl-CoA + H2O (R04749, EC 4.2.1.17). Catalysed by enoyl-CoA hydratase: ECHS1; enoyl-CoA hydratase / long-chain 3-hydroxyacyl-CoA dehydrogenase: HADHA.
(8) trans-Hex-2-enoyl-CoA => Hexanoyl-CoA. trans-Hex-2-enoyl-CoA + NADPH + H+ <=> Hexanoyl-CoA + NADP+ (R06985, EC 1.3.1.38). Catalysed by mitochondrial enoyl-[acyl-carrier protein] reductase / trans-2-enoyl-CoA reductase: MECR.
(9) Hexanoyl-CoA + Acetyl-CoA => 3-Oxooctanoyl-CoA. Hexanoyl-CoA + Acetyl-CoA <=> CoA + 3-Oxooctanoyl-CoA (R04747, EC 2.3.1.16). Catalysed by acetyl-CoA acyltransferase 2: ACAA2; acetyl-CoA acyltransferase: HADHB.
(10) 3-Oxooctanoyl-CoA <=> (S)-3-Hydroxyoctanoyl-CoA. (S)-3-Hydroxyoctanoyl-CoA + NAD+ <=> 3-Oxooctanoyl-CoA + NADH + H+ (R04745, EC 1.1.1.211, 1.1.1.35). Catalysed by 3-hydroxyacyl-CoA dehydrogenase: HADH; enoyl-CoA hydratase / long-chain 3-hydroxyacyl-CoA dehydrogenase: HADHA.
(11) (S)-3-Hydroxyoctanoyl-CoA <=> trans-Oct-2-enoyl-CoA. (S)-3-Hydroxyoctanoyl-CoA <=> trans-Oct-2-enoyl-CoA + H2O (R04746, EC 4.2.1.17). Catalysed by enoyl-CoA hydratase: ECHS1; enoyl-CoA hydratase / long-chain 3-hydroxyacyl-CoA dehydrogenase: HADHA.
(12) trans-Oct-2-enoyl-CoA => Octanoyl-CoA. Octanoyl-CoA + NADP+ <=> trans-Oct-2-enoyl-CoA + NADPH + H+ (R03776, EC 1.3.1.38). Catalysed by mitochondrial enoyl-[acyl-carrier protein] reductase / trans-2-enoyl-CoA reductase: MECR.
(13) Octanoyl-CoA + Acetyl-CoA => 3-Oxodecanoyl-CoA. Octanoyl-CoA + Acetyl-CoA <=> CoA + 3-Oxodecanoyl-CoA (R03778, EC 2.3.1.16). Catalysed by acetyl-CoA acyltransferase 2: ACAA2; acetyl-CoA acyltransferase: HADHB.
(14) 3-Oxodecanoyl-CoA <=> (S)-Hydroxydecanoyl-CoA. (S)-Hydroxydecanoyl-CoA + NAD+ <=> 3-Oxodecanoyl-CoA + NADH + H+ (R04743, EC 1.1.1.211, 1.1.1.35). Catalysed by 3-hydroxyacyl-CoA dehydrogenase: HADH; enoyl-CoA hydratase / long-chain 3-hydroxyacyl-CoA dehydrogenase: HADHA.
(15) (S)-Hydroxydecanoyl-CoA <=> trans-Dec-2-enoyl-CoA. (S)-Hydroxydecanoyl-CoA <=> trans-Dec-2-enoyl-CoA + H2O (R04744, EC 4.2.1.17). Catalysed by enoyl-CoA hydratase: ECHS1; enoyl-CoA hydratase / long-chain 3-hydroxyacyl-CoA dehydrogenase: HADHA.
(16) trans-Dec-2-enoyl-CoA => Decanoyl-CoA. Decanoyl-CoA + NADP+ <=> trans-Dec-2-enoyl-CoA + NADPH + H+ (R04753, EC 1.3.1.38). Catalysed by mitochondrial enoyl-[acyl-carrier protein] reductase / trans-2-enoyl-CoA reductase: MECR.
(17) Decanoyl-CoA + Acetyl-CoA => 3-Oxododecanoyl-CoA. Decanoyl-CoA + Acetyl-CoA <=> CoA + 3-Oxododecanoyl-CoA (R04742, EC 2.3.1.16). Catalysed by acetyl-CoA acyltransferase 2: ACAA2; acetyl-CoA acyltransferase: HADHB.
(18) 3-Oxododecanoyl-CoA <=> (S)-3-Hydroxydodecanoyl-CoA. (S)-3-Hydroxydodecanoyl-CoA + NAD+ <=> 3-Oxododecanoyl-CoA + NADH + H+ (R04741, EC 1.1.1.211, 1.1.1.35). Catalysed by 3-hydroxyacyl-CoA dehydrogenase: HADH; enoyl-CoA hydratase / long-chain 3-hydroxyacyl-CoA dehydrogenase: HADHA.
(19) (S)-3-Hydroxydodecanoyl-CoA <=> 2-trans-Dodecenoyl-CoA. (S)-3-Hydroxydodecanoyl-CoA <=> 2-trans-Dodecenoyl-CoA + H2O (R04170, EC 4.2.1.17). Catalysed by enoyl-CoA hydratase: ECHS1; enoyl-CoA hydratase / long-chain 3-hydroxyacyl-CoA dehydrogenase: HADHA.
(20) 2-trans-Dodecenoyl-CoA => Lauroyl-CoA. Lauroyl-CoA + NADP+ <=> 2-trans-Dodecenoyl-CoA + NADPH + H+ (R03856, EC 1.3.1.38). Catalysed by mitochondrial enoyl-[acyl-carrier protein] reductase / trans-2-enoyl-CoA reductase: MECR.
(21) Lauroyl-CoA + Acetyl-CoA => 3-Oxotetradecanoyl-CoA. Lauroyl-CoA + Acetyl-CoA <=> CoA + 3-Oxotetradecanoyl-CoA (R03858, EC 2.3.1.16). Catalysed by acetyl-CoA acyltransferase 2: ACAA2; acetyl-CoA acyltransferase: HADHB.
(22) 3-Oxotetradecanoyl-CoA <=> (S)-3-Hydroxytetradecanoyl-CoA. (S)-3-Hydroxytetradecanoyl-CoA + NAD+ <=> 3-Oxotetradecanoyl-CoA + NADH (R04739, EC 1.1.1.211, 1.1.1.35). Catalysed by 3-hydroxyacyl-CoA dehydrogenase: HADH; enoyl-CoA hydratase / long-chain 3-hydroxyacyl-CoA dehydrogenase: HADHA.
(23) (S)-3-Hydroxytetradecanoyl-CoA <=> trans-Tetradec-2-enoyl-CoA. (S)-3-Hydroxytetradecanoyl-CoA <=> trans-Tetradec-2-enoyl-CoA + H2O (R04740, EC 4.2.1.17). Catalysed by enoyl-CoA hydratase: ECHS1; enoyl-CoA hydratase / long-chain 3-hydroxyacyl-CoA dehydrogenase: HADHA.
(24) trans-Tetradec-2-enoyl-CoA => Tetradecanoyl-CoA. Tetradecanoyl-CoA + NADP+ <=> trans-Tetradec-2-enoyl-CoA + NADPH + H+ (R03989, EC 1.3.1.38). Catalysed by mitochondrial enoyl-[acyl-carrier protein] reductase / trans-2-enoyl-CoA reductase: MECR.
(25) Tetradecanoyl-CoA + Acetyl-CoA => 3-Oxopalmitoyl-CoA. Tetradecanoyl-CoA + Acetyl-CoA <=> CoA + 3-Oxopalmitoyl-CoA (R03991, EC 2.3.1.16). Catalysed by acetyl-CoA acyltransferase 2: ACAA2; acetyl-CoA acyltransferase: HADHB.
(26) 3-Oxopalmitoyl-CoA <=> (S)-3-Hydroxyhexadecanoyl-CoA. (S)-3-Hydroxyhexadecanoyl-CoA + NAD+ <=> 3-Oxopalmitoyl-CoA + NADH + H+ (R04737, EC 1.1.1.211, 1.1.1.35). Catalysed by 3-hydroxyacyl-CoA dehydrogenase: HADH; enoyl-CoA hydratase / long-chain 3-hydroxyacyl-CoA dehydrogenase: HADHA.
(27) (S)-3-Hydroxyhexadecanoyl-CoA <=> trans-Hexadec-2-enoyl-CoA. (S)-3-Hydroxyhexadecanoyl-CoA <=> trans-Hexadec-2-enoyl-CoA + H2O (R04738, EC 4.2.1.17). Catalysed by enoyl-CoA hydratase: ECHS1; enoyl-CoA hydratase / long-chain 3-hydroxyacyl-CoA dehydrogenase: HADHA.
(28) trans-Hexadec-2-enoyl-CoA => Palmitoyl-CoA. Palmitoyl-CoA + NADP+ <=> trans-Hexadec-2-enoyl-CoA + NADPH + H+ (R01278, EC 1.3.1.38). Catalysed by mitochondrial enoyl-[acyl-carrier protein] reductase / trans-2-enoyl-CoA reductase: MECR.

Further reactions
Palmitoyl-CoA => Hexadecanoic acid. Palmitoyl-CoA + H2O <=> CoA + Hexadecanoic acid (R01274, EC 3.1.2.2, 3.1.2.22). Catalysed by acyl-coenzyme A thioesterase 1/2/4: 101103726, 101104407, 101104669, 106990150; palmitoyl-protein thioesterase: PPT2 (101112855), PPT1 (101121049); acyl-coenzyme A thioesterase 7: ACOT7 (101121789).
Malonyl-CoA + Very-long-chain acyl-CoA => Very-long-chain 3-oxoacyl-CoA. Very-long-chain acyl-CoA + Malonyl-CoA <=> Very-long-chain 3-oxoacyl-CoA + CO2 + CoA (R10825, EC 2.3.1.199). Catalysed by elongation of very long chain fatty acids protein 6: ELOVL6 (101118274); elongation of very long chain fatty acids protein 2: ELOVL2 (101116613); elongation of very long chain fatty acids protein 5: ELOVL5 (101108431); elongation of very long chain fatty acids protein 1: ELOVL1 (101110801); elongation of very long chain fatty acids protein 3: ELOVL3 (101106896); elongation of very long chain fatty acids protein 4: ELOVL4 (101113417), 105608607; elongation of very long chain fatty acids protein 7: ELOVL7 (101108515).
Very-long-chain 3-oxoacyl-CoA => Very-long-chain (3R)-3-hydroxyacyl-CoA. Very-long-chain (3R)-3-hydroxyacyl-CoA + NADP+ <=> Very-long-chain 3-oxoacyl-CoA + NADPH + H+ (R10826, EC 1.1.1.330). Catalysed by 17beta-estradiol 17-dehydrogenase / very-long-chain 3-oxoacyl-CoA reductase: HSD17B12 (101110086), 101112590.
Very-long-chain (3R)-3-hydroxyacyl-CoA => Very-long-chain trans-2,3-dehydroacyl-CoA. Very-long-chain (3R)-3-hydroxyacyl-CoA <=> Very-long-chain trans-2,3-dehydroacyl-CoA + H2O (R10827, EC 4.2.1.134). Catalysed by very-long-chain (3R)-3-hydroxyacyl-CoA dehydratase: HACD4 (101102210), HACD2 (101120135), HACD3 (101120835), HACD1 (443484).
Very-long-chain trans-2,3-dehydroacyl-CoA => Long-chain acyl-CoA. Very-long-chain acyl-CoA + NADP+ <=> Very-long-chain trans-2,3-dehydroacyl-CoA + NADPH + H+ (R10828, EC 1.3.1.93). Catalysed by very-long-chain enoyl-CoA reductase: TECR (101117331).
Long-chain acyl-CoA => Long-chain fatty acid. Long-chain acyl-CoA + H2O <=> Long-chain fatty acid + CoA (R09450, EC 3.1.2.2). Catalysed by acyl-coenzyme A thioesterase 1/2/4: 101103726, 101104407, 101104669, 106990150; acyl-coenzyme A thioesterase THEM4: THEM4 (101119606); acyl-coenzyme A thioesterase 7: ACOT7; acyl-coenzyme A thioesterase THEM5: 101113538, THEM5 (101119950).

Compounds on the reference map, across all species
Acetyl-CoA; Acyl-CoA; Malonyl-CoA; Butanoyl-CoA; Palmitoyl-CoA; Fatty acid; Hexadecanoic acid; 3-Oxoacyl-CoA; 2,3-Dehydroacyl-CoA; Long-chain fatty acid; (3S)-3-Hydroxyacyl-CoA; trans-2,3-Dehydroacyl-CoA; Lauroyl-CoA; Octanoyl-CoA; Tetradecanoyl-CoA; Long-chain acyl-CoA; 2-trans-Dodecenoyl-CoA; (S)-3-Hydroxyhexadecanoyl-CoA; 3-Oxopalmitoyl-CoA; (S)-3-Hydroxytetradecanoyl-CoA; 3-Oxotetradecanoyl-CoA; (S)-3-Hydroxydodecanoyl-CoA; 3-Oxododecanoyl-CoA; (S)-Hydroxydecanoyl-CoA; 3-Oxodecanoyl-CoA; (S)-3-Hydroxyoctanoyl-CoA; 3-Oxooctanoyl-CoA; (S)-Hydroxyhexanoyl-CoA; 3-Oxohexanoyl-CoA; Hexanoyl-CoA; trans-Hex-2-enoyl-CoA; trans-Hexadec-2-enoyl-CoA; trans-Tetradec-2-enoyl-CoA; Decanoyl-CoA; trans-Dec-2-enoyl-CoA; trans-Oct-2-enoyl-CoA; Very-long-chain acyl-CoA; Very-long-chain 3-oxoacyl-CoA; Very-long-chain (3R)-3-hydroxyacyl-CoA; Very-long-chain trans-2,3-dehydroacyl-CoA

Modules complete in this genome
Fatty acid elongation in endoplasmic reticulum (M00415)
Fatty acid elongation in mitochondria (M00085)

Related pathways
Fatty acid degradation

References
Seubert W et al. On the mechanism of malonyl-CoA-independent fatty acid synthesis. I. The mechanism of elongation of long-chain fatty acids by acetyl-CoA. Biochim Biophys Acta 164:498-517 (1968) PMID:4387390
El-Fakhri M and Middleton B. The existence of an inner-membrane-bound, long acyl-chain-specific 3-hydroxyacyl-CoA dehydrogenase in mammalian mitochondria. Biochim Biophys Acta 713:270-9 (1982) PMID:7150615
Cassagne C et al. Biosynthesis of very long chain fatty acids in higher plants. Prog Lipid Res 33:55-69 (1994) PMID:8190743
Jakobsson A et al. Fatty acid elongases in mammals: their regulation and roles in metabolism. Prog Lipid Res 45:237-49 (2006) doi:10.1016/j.plipres.2006.01.004
Blacklock BJ and Jaworski JG. Substrate specificity of Arabidopsis 3-ketoacyl-CoA synthases. Biochem Biophys Res Commun 346:583-90 (2006) doi:10.1016/j.bbrc.2006.05.162
Shepherd T and Wynne Griffiths D. The effects of stress on plant cuticular waxes. New Phytol 171:469-99 (2006) doi:10.1111/j.1469-8137.2006.01826.x
Riezman H. The long and short of fatty acid synthesis. Cell 130:587-8 (2007) doi:10.1016/j.cell.2007.08.008
Raffaele S et al. Very long chain fatty acid and lipid signaling in the response of plants to pathogens. Plant Signal Behav 4:94-9 (2009) doi:10.4161/psb.4.2.7580
